DTMP biosynthesis via salvage pathway in Marinihelvus fidelis

Class: Pyrimidine metabolism. Proteins placed by automatic annotation (unreviewed entries).

Sub-pathway: dTMP from thymine
Step 1 of 2: thymidine phosphorylase (EC 2.4.2.4); pyrimidine-nucleoside phosphorylase (EC 2.4.2.2). Genes: deoA (F3N42_06685, A0A5N0TA95)
  thymidine + phosphate = 2-deoxy-alpha-D-ribose 1-phosphate + thymine [RHEA:16037]
